A KEGG organism pathway
Organism: Maylandia zebra (zebra mbuna) (Eukaryotes > Animals > Fishes > other Teleostei)
Genes are placed on KEGG's reference pathway by orthology. The organism may not use every step.

[Interactions and regulation (reference wiring, genes placed by orthology)]
- gsk3ba inhibits ccnd1 group (ccnd1, ccnd2a, ccnd2b, ccndx, ccnd3, 101467298 [CCND1]) by phosphorylation.
- The complex of rbl2/rbl1 + e2f4/e2f5/101479954 [E2F4_5] + tfdp1a represses expression of mych/myca/101464606 [MYC].
- mych/myca/101464606 [MYC] inhibits zbtb17.
- zbtb17 induces expression of cdkn2a/b.
- cdkn2a/b inhibits the complex of cdk4/cdk6/cdk21 + ccnd1 group.
- The complex of cdk4/cdk6/cdk21 + ccnd1 group inhibits rbl2/rbl1 and rb1 by phosphorylation.
- rbl2/rbl1 dissociates from the complex of tfdp1a + e2f4/e2f5/101479954 [E2F4_5].
- rb1 dissociates from the complex of tfdp1a + e2f1/e2f2/e2f3.
- The complex of tfdp1a + e2f1/e2f2/e2f3 induces expression of ccne1/ccne2/101486478 [CCNE].
- The complex of smad4a group (smad4a, smad10a, 101485614 [SMAD4], 101467180 [SMAD4]) + smad2 group (smad2, smad3b, 101470473 [SMAD2], 101485832 [SMAD3]) induces expression of cdkn2a/b and cdkn1a/cdkn1d.
- The complex of smad4a group + smad2 group represses expression of mych/myca/101464606 [MYC].
- cdkn1a/cdkn1d inhibits the complex of cdk4/cdk6/cdk21 + ccnd1 group, the complex of cdk2 + ccne1/ccne2/101486478 [CCNE] and the complex of cdk2 + ccna1/ccna2.
- The complex of cdk2 + ccne1/ccne2/101486478 [CCNE] inhibits cdkn1bb group (cdkn1bb, cdkn1ca, 101466273 [CDKN1B], 101476359 [CDKN1C]) and rb1 by phosphorylation.
- cdkn1bb group binds the complex of cdk4/cdk6/cdk21 + ccnd1 group.
- cdkn1bb group inhibits the complex of cdk2 + ccna1/ccna2.
- The complex of cdk2 + ccna1/ccna2 inhibits cdc6, rb1, e2f1/e2f2/e2f3 and fzr1b/101486463 [CDH1]/101466637 [CDH1] by phosphorylation.
- tgfb1a group (tgfb1a, tgfb5, tgfb2, tgfb3, 101467951 [TGFB3]) indirectly activates smad2 group.
- The complex of skp1/cul1/rbx1 + skp2 inhibits cdkn1bb group and cdkn1a/cdkn1d by ubiquitination.
- mdm2 inhibits rb1 and tp53/112432676 [TP53].
- tp53/112432676 [TP53] induces expression of cdkn1a/cdkn1d and gadd45b group (gadd45b, gadd45aa, gadd45gb.1, gadd45ga, gadd45ab, 101471114 [GADD45], 101471410 [GADD45], 101463564 [GADD45], 101479184 [GADD45]).
- gadd45b group activates pcna.
- gadd45b group inhibits ccnb1/ccnb2/ccnb3.
- pcna inhibits the complex of cdk4/cdk6/cdk21 + ccnd1 group.
- crebbpa group (crebbpa, ep300b, ep300a, crebbpb) activates tp53/112432676 [TP53].
- prkdc activates tp53/112432676 [TP53] by phosphorylation.
- atm/atr activates tp53/112432676 [TP53] and chek1/chek2 by phosphorylation.
- chek1/chek2 activates tp53/112432676 [TP53] by phosphorylation.
- chek1/chek2 inhibits cdc25b by phosphorylation.
- cdc25b activates cdk1 by dephosphorylation.
- ttk activates mad1l1 by phosphorylation.
- mad1l1 activates mad2l1/mad2l2/101487471 [MAD2].
- cdkn2c/101484144 [CDKN2C] inhibits the complex of cdk4/cdk6/cdk21 + ccnd1 group.
- cdkn2d inhibits the complex of cdk4/cdk6/cdk21 + ccnd1 group.
- bub1 binds bub3.
- ywhaba group (ywhaba, ywhae1, ywhag1, ywhag2, 101473746 [YWHAB_Q_Z], 101471951 [YWHAB_Q_Z], 101468055 [YWHAB_Q_Z], 101481383 [YWHAB_Q_Z], 101468387 [YWHAE]) binds cdc25b.
- The complex of bub1bb + mad2l1/mad2l2/101487471 [MAD2] + bub3 inhibits anapc1 group (anapc1, anapc2, cdc27, anapc4, anapc5, cdc16, anapc7, cdc23, anapc10, anapc11, cdc26, anapc13, anapc15, anapc16, 112432202 [APC10], 112429995 [APC11], 112435215 [APC13]).
- The complex of cdc20/101479793 [CDC20] + anapc1 group inhibits pttg1 by ubiquitination.
- The complex of cdc20/101479793 [CDC20] + anapc1 group indirectly activates the complex of fzr1b/101486463 [CDH1]/101466637 [CDH1] + anapc1 group.
- pttg1 inhibits espl1.
- espl1 inhibits the complex of smc3 + stag2a group (stag2a, stag2b, stag3, stag1a, si:ch211-269e2.1) + rad21l1/rad21b/101478831 [SCC1] + smc1b/smc1a.
- The complex of fzr1b/101486463 [CDH1]/101466637 [CDH1] + anapc1 group inhibits plk1 by ubiquitination.
- plk1 activates cdc25b by phosphorylation.
- plk1 inhibits pkmyt1 by phosphorylation.
- pkmyt1 inhibits cdk1 by phosphorylation.
- The complex of cdk7 + ccnh activates cdk1 and cdk2 by phosphorylation.
- The complex of cdk1 + ccna1/ccna2 phosphorylates rb1.
- The complex of cdk1 + ccnb1/ccnb2/ccnb3 activates plk1 by phosphorylation.
- The complex of skp1/cul1/rbx1 + skp2 inhibits the complex of cdk2 + ccne1/ccne2/101486478 [CCNE] by ubiquitination.
- abl1 binds rb1.
- hdac2/hdac1/101473181 [HDAC1_2] binds rb1.
- wee1/wee2 inhibits cdk1 by phosphorylation.
- The complex of fbxo5 + anapc1 group inhibits fzr1b/101486463 [CDH1]/101466637 [CDH1].
- cdc14ab group (cdc14ab, cdc14b, 112431659 [CDC14], 112433423 [CDC14], 105940431 [CDC14], 101470221 [CDC14], 101484551 [CDC14]) activates the complex of fzr1b/101486463 [CDH1]/101466637 [CDH1] + anapc1 group by dephosphorylation.
- tp53/112432676 [TP53] represses expression of cdkn1a/cdkn1d.
- cdkn1a/cdkn1d indirectly inhibits fbxo5.

[Genes]
- ccnd1 (101485361): G1/S-specific cyclin-D1 [K04503]
- 101467298: G1/S-specific cyclin-D1 [K04503]
- ccnd2a (101472403): G1/S-specific cyclin-D2 isoform X1 [K10151]
- ccnd2b (101479984): G1/S-specific cyclin-D2 [K10151]
- ccndx (101470118): G1/S-specific cyclin-D2 [K10151]
- ccnd3 (101472513): G1/S-specific cyclin-D3 isoform X1 [K10152]
- cdk4 (101475315): cyclin-dependent kinase 4 [K02089; EC 2.7.11.22]
- cdk6 (101464773): cyclin-dependent kinase 6 [K02091; EC 2.7.11.22]
- cdk21 (101478399): cyclin-dependent kinase 4 [K02091; EC 2.7.11.22]
- rb1 (101480728): retinoblastoma-associated protein [K06618]
- rbl2 (101477214): retinoblastoma-like protein 2 isoform X1 [K04681]
- rbl1 (101487679): retinoblastoma-like protein 1 [K04681]
- rbl2 (101477072): retinoblastoma-like protein 2 isoform X1 [K16332]
- abl1 (101475377): tyrosine-protein kinase ABL1 isoform X1 [K06619; EC 2.7.10.2]
- hdac2 (101478271): histone deacetylase 2 [K06067; EC 3.5.1.98]
- hdac1 (101481782): probable histone deacetylase 1-B [K06067; EC 3.5.1.98]
- 101473181: probable histone deacetylase 1-B isoform X1 [K06067; EC 3.5.1.98]
- e2f1 (101472732): transcription factor E2F1 [K17454]
- e2f2 (101474527): transcription factor E2F2 isoform X1 [K09389]
- e2f3 (101479374): transcription factor E2F3 [K06620]
- e2f3 (101464453): transcription factor E2F3 [K06620]
- e2f4 (101475808): transcription factor E2F4 [K04682]
- 101479954: transcription factor E2F5 [K04682]
- e2f5 (101486034): transcription factor E2F5 [K04682]
- tfdp1a (101486697): transcription factor Dp-1 [K04683]
- gsk3ba (101487930): glycogen synthase kinase-3 beta isoform X2 [K03083; EC 2.7.11.26]
- tgfb1a (101473892): transforming growth factor beta-1 [K13375]
- tgfb5 (101466107): transforming growth factor beta-2 [K13376]
- tgfb2 (101469764): transforming growth factor beta-2 isoform X1 [K13376]
- 101467951: transforming growth factor beta-3 [K13377]
- tgfb3 (101470853): transforming growth factor beta-3 [K13377]
- 101470473: mothers against decapentaplegic homolog 2 isoform X1 [K04500]
- smad2 (101480714): mothers against decapentaplegic homolog 2 isoform X3 [K04500, K23605]
- smad3b (101486706): mothers against decapentaplegic homolog 3 [K23605]
- 101485832: mothers against decapentaplegic homolog 3 [K23605]
- smad4a (101481185): mothers against decapentaplegic homolog 4a [K04501]
- 101485614: mothers against decapentaplegic homolog 4 [K04501]
- smad10a (101485383): mothers against decapentaplegic homolog 4 isoform X1 [K04501]
- 101467180: mothers against decapentaplegic homolog 4 [K04501]
- 101464606: transcriptional regulator Myc-2 isoform X1 [K04377]
- mych (101479046): transcriptional regulator Myc-A [K04377]
- myca (101474120): myc proto-oncogene protein [K04377]
- zbtb17 (101486678): zinc finger and BTB domain-containing protein 17 [K10500]
- cdkn2a/b (101471656): cyclin-dependent kinase 4 inhibitor B [K04685]
- cdkn2c (112430374): cyclin-dependent kinase 4 inhibitor C-like [K06622]
- 101484144: cyclin-dependent kinase 4 inhibitor C [K06622]
- cdkn2d (101475113): cyclin-dependent kinase 4 inhibitor D [K06623]
- cdkn1bb (101468035): cyclin-dependent kinase inhibitor 1B [K06624]
- 101466273: cyclin-dependent kinase inhibitor 1B [K06624]
- cdkn1ca (101468416): cyclin-dependent kinase inhibitor 1 [K09993]
- 101476359: cyclin-dependent kinase inhibitor 1C [K09993]
- cdkn1a (101474553): cyclin-dependent kinase inhibitor 1 isoform X1 [K06625]
- cdkn1d (101467117): cyclin-dependent kinase inhibitor 1 isoform X1 [K06625]
- ccne1 (101482763): G1/S-specific cyclin-E1 isoform X1 [K06626]
- 101486478: G1/S-specific cyclin-E1 [K06626]
- ccne2 (101470307): G1/S-specific cyclin-E2 isoform X1 [K06626]
- cdk2 (101479025): cyclin-dependent kinase 2 [K02206; EC 2.7.11.22]
- skp1 (101469121): S-phase kinase-associated protein 1 [K03094]
- cul1 (101485891): cullin-1 [K03347]
- rbx1 (101480103): E3 ubiquitin-protein ligase RBX1 [K03868; EC 2.3.2.32]
- skp2 (101475050): S-phase kinase-associated protein 2 [K03875]
- ccna1 (101473222): cyclin-A1 [K06627]
- ccna2 (101477005): cyclin-A2 [K06627]
- cdc6 (101471117): cell division control protein 6 homolog [K02213]
- cdt1 (101475035): DNA replication factor Cdt1 isoform X1 [K10727]
- orc1 (101484023): origin recognition complex subunit 1 [K02603]
- orc2 (101484007): origin recognition complex subunit 2 [K02604]
- orc3 (101463574): origin recognition complex subunit 3 [K02605]
- orc4 (101482176): origin recognition complex subunit 4 [K02606]
- orc5 (101483173): origin recognition complex subunit 5 [K02607]
- mcm2 (101464772): DNA replication licensing factor MCM2 [K02540; EC 5.6.2.3]
- mcm3 (101479493): DNA replication licensing factor MCM3 [K02541; EC 5.6.2.3]
- mcm4 (101463880): DNA replication licensing factor MCM4 [K02212; EC 5.6.2.3]
- mcm5 (101464355): DNA replication licensing factor MCM5 [K02209; EC 5.6.2.3]
- mcm6 (101476670): zygotic DNA replication licensing factor mcm6-B [K02542; EC 5.6.2.3]
- 112436452: zygotic DNA replication licensing factor mcm6-B-like [K02542; EC 5.6.2.3]
- mcm7 (101479028): DNA replication licensing factor MCM7 isoform X1 [K02210; EC 5.6.2.3]
- cdc45 (101478843): cell division control protein 45 homolog [K06628]
- ticrr (101486735): treslin [K26117]
- mtbp (101464750): mdm2-binding protein [K26116]
- cdc7 (101467355): cell division cycle 7-related protein kinase isoform X1 [K02214; EC 2.7.11.1]
- dbf4 (101469330): protein DBF4 homolog A [K06629]
- dbf4b (101483840): uncharacterized protein LOC101483840 isoform X1 [K06629]
- cdk1 (101478485): cyclin-dependent kinase 1 [K02087; EC 2.7.11.22, 2.7.11.23]
- ccnb1 (101483226): G2/mitotic-specific cyclin-B1 [K05868]
- ccnb2 (101472628): G2/mitotic-specific cyclin-B2 isoform X1 [K21770]
- ccnb3 (101486399): G2/mitotic-specific cyclin-B3 [K21771]
- cdc25b (101482927): M-phase inducer phosphatase 1 isoform X1 [K05866; EC 3.1.3.48]
- 101473746: 14-3-3 protein zeta [K16197]
- 101471951: 14-3-3 protein beta/alpha-A [K16197]
- 101468055: 14-3-3 protein beta/alpha [K16197]
- ywhaba (101484489): 14-3-3 protein beta/alpha-A [K16197]
- 101481383: 14-3-3 protein zeta/delta [K16197]
- 101468387: 14-3-3 protein epsilon isoform X1 [K06630]
- ywhae1 (101470309): 14-3-3 protein epsilon isoform X1 [K06630]
- ywhag1 (101481074): 14-3-3 protein gamma-1 [K16198]
- ywhag2 (101483393): 14-3-3 protein gamma-B [K16198]
- plk1 (101467664): serine/threonine-protein kinase PLK1 [K06631; EC 2.7.11.21]
- wee1 (101474252): wee1-like protein kinase [K06632; EC 2.7.11.1]
- wee2 (101475313): wee1-like protein kinase 2 isoform X1 [K06632; EC 2.7.11.1]
- pkmyt1 (101479538): membrane-associated tyrosine- and threonine-specific cdc2-inhibitory kinase [K06633; EC 2.7.11.1]
- ccnh (101473484): cyclin-H isoform X1 [K06634]
- cdk7 (101463697): cyclin-dependent kinase 7 [K02202; EC 2.7.11.22, 2.7.11.23]
- anapc1 (101469535): anaphase-promoting complex subunit 1 [K03348]
- anapc2 (101473137): anaphase-promoting complex subunit 2 [K03349]
- cdc27 (101466261): cell division cycle protein 27 homolog isoform X1 [K03350]
- anapc4 (101481954): anaphase-promoting complex subunit 4 [K03351]
- anapc5 (101487425): anaphase-promoting complex subunit 5 isoform X1 [K03352]
- cdc16 (101473773): cell division cycle protein 16 homolog isoform X1 [K03353]
- anapc7 (101477520): anaphase-promoting complex subunit 7 [K03354]
- cdc23 (101465222): cell division cycle protein 23 homolog [K03355]
- anapc10 (101470123): anaphase-promoting complex subunit 10 isoform X1 [K03357]
- 112432202: anaphase-promoting complex subunit 10 isoform X1 [K03357]
- anapc11 (101474241): anaphase-promoting complex subunit 11 [K03358]
- 112429995: anaphase-promoting complex subunit 11 [K03358]
- cdc26 (101480892): anaphase-promoting complex subunit CDC26 [K03359]
- anapc13 (101479686): anaphase-promoting complex subunit 13 [K12456]
- 112435215: anaphase-promoting complex subunit 13 [K12456]
- anapc15 (101484616): anaphase-promoting complex subunit 15 [K25228]
- anapc16 (101480224): anaphase-promoting complex subunit 16 [K25229]
- cdc20 (101481704): cell division cycle protein 20 homolog [K03363]
- 101479793: cell division cycle protein 20 homolog B [K03363]
- pttg1 (101486479): securin [K06635]
- espl1 (101471736): separin isoform X1 [K02365; EC 3.4.22.49]
- smc1b (101471615): structural maintenance of chromosomes protein 1B [K06636]
- smc1a (101479638): structural maintenance of chromosomes protein 1A [K06636]
- smc3 (101473155): structural maintenance of chromosomes protein 3 [K06669]
- 101478831: double-strand-break repair protein rad21 homolog [K06670]
- rad21l1 (101475623): double-strand-break repair protein rad21 homolog isoform X1 [K06670]
- rad21b (101466708): double-strand-break repair protein rad21 homolog [K06670]
- si:ch211-269e2.1 (101471047): cohesin subunit SA-2 [K06671]
- stag2a (101485810): cohesin subunit SA-2 [K06671]
- stag2b (101472688): cohesin subunit SA-2 isoform X2 [K06671]
- stag3 (101474275): cohesin subunit SA-3 isoform X1 [K06671]
- stag1a (101477598): cohesin subunit SA-1 [K06671]
- 101477639: transcriptional regulator ATRX isoform X1 [K10779]
- atrx (101486163): transcriptional regulator ATRX isoform X1 [K10779]
- ddx11 (101484513): ATP-dependent DNA helicase DDX11 [K11273; EC 5.6.2.7]
- nipbla (101470690): nipped-B-like protein isoform X1 [K06672]
- 101478247: nipped-B-like protein [K06672]
- mau2 (101467148): MAU2 chromatid cohesion factor homolog isoform X1 [K11266]
- mau2 (101486710): MAU2 chromatid cohesion factor homolog [K11266]
- hdac8 (101473694): histone deacetylase 8 [K11405; EC 3.5.1.98]
- esco2 (101479606): N-acetyltransferase ESCO2 isoform X1 [K11268; EC 2.3.1.-]
- pds5a (101478437): sister chromatid cohesion protein PDS5 homolog A isoform X1 [K11267]
- pds5b (101476132): sister chromatid cohesion protein PDS5 homolog B [K11267]
- wapla (101485449): wings apart-like protein homolog isoform X1 [K25163]
- waplb (101473076): wings apart-like protein homolog [K25163]
- cdca5 (101482108): sororin [K17390]
- aurkb (101477914): aurora kinase B [K11479; EC 2.7.11.1]
- sgo1 (101476413): shugoshin 1 isoform X1 [K11580]
- ppp2cab (101470047): serine/threonine-protein phosphatase 2A catalytic subunit alpha isoform [K04382; EC 3.1.3.16]
- ppp2cb (101479611): serine/threonine-protein phosphatase 2A catalytic subunit beta isoform [K04382; EC 3.1.3.16]
- 101487597: serine/threonine-protein phosphatase 2A catalytic subunit alpha isoform [K04382; EC 3.1.3.16]
- ppp2r1bb (101483438): serine/threonine-protein phosphatase 2A 65 kDa regulatory subunit A beta isoform [K03456]
- ppp2r5d (101474489): serine/threonine-protein phosphatase 2A 56 kDa regulatory subunit delta isoform [K11584]
- ppp2r5ca (101483131): serine/threonine-protein phosphatase 2A 56 kDa regulatory subunit gamma isoform isoform X4 [K11584]
- ppp2r5cb (101473650): protein phosphatase 2, regulatory subunit B', gamma b isoform X1 [K11584]
- ppp2r5a (101479139): serine\/threonine-protein phosphatase 2A 56 kDa regulatory subunit alpha isoform [K11584]
- ppp2r5eb (101480593): serine/threonine-protein phosphatase 2A 56 kDa regulatory subunit epsilon isoform isoform X1 [K11584]
- ppp2r5b (101482445): serine/threonine-protein phosphatase 2A 56 kDa regulatory subunit beta isoform [K11584]
- ndc80 (101485342): kinetochore protein NDC80 homolog [K11547]
- knl1 (101467995): kinetochore scaffold 1 [K11542]
- ttk (101482760): dual specificity protein kinase TTK isoform X1 [K08866; EC 2.7.12.1]
- mad1l1 (101470681): mitotic spindle assembly checkpoint protein MAD1 [K06679]
- mad2l1 (101466811): mitotic spindle assembly checkpoint protein MAD2A [K02537]
- 101487471: mitotic spindle assembly checkpoint protein MAD2A [K02537]
- mad2l2 (101484853): mitotic spindle assembly checkpoint protein MAD2B [K13728]
- bub1bb (101474622): mitotic checkpoint serine/threonine-protein kinase BUB1 beta [K06637; EC 2.7.11.1]
- bub3 (101471408): mitotic checkpoint protein BUB3 [K02180]
- bub1 (101475470): mitotic checkpoint serine/threonine-protein kinase BUB1 isoform X1 [K02178; EC 2.7.11.1]
- trip13 (101475492): pachytene checkpoint protein 2 homolog [K22399]
- mad2l1bp (101464247): MAD2L1-binding protein [K26093]
- fzr1b (101485033): fizzy-related protein homolog [K03364]
- 101486463: fizzy-related protein homolog [K03364]
- 101466637: fizzy-related protein homolog isoform X1 [K03364]
- fbxo5 (101475624): F-box only protein 5 [K10292]
- cdc14ab (101465928): dual specificity protein phosphatase CDC14A isoform X1 [K06639; EC 3.1.3.16, 3.1.3.48]
- cdc14b (101482502): dual specificity protein phosphatase CDC14A isoform X3 [K06639; EC 3.1.3.16, 3.1.3.48]
- 112431659: dual specificity protein phosphatase CDC14AB-like isoform X1 [K06639; EC 3.1.3.16, 3.1.3.48]
- 112433423: dual specificity protein phosphatase CDC14AB-like [K06639; EC 3.1.3.16, 3.1.3.48]
- 105940431: dual specificity protein phosphatase CDC14AB-like [K06639; EC 3.1.3.16, 3.1.3.48]
- 101470221: LOW QUALITY PROTEIN: dual specificity protein phosphatase CDC14AB [K06639; EC 3.1.3.16, 3.1.3.48]
- 101484551: dual specificity protein phosphatase CDC14AB-like isoform X1 [K06639; EC 3.1.3.16, 3.1.3.48]
- crebbpa (101467023): CREB-binding protein isoform X1 [K04498; EC 2.3.1.48]
- ep300b (101478121): histone acetyltransferase p300 isoform X1 [K04498; EC 2.3.1.48]
- ep300a (101468013): histone acetyltransferase p300 isoform X1 [K04498; EC 2.3.1.48]
- crebbpb (101476833): CREB-binding protein [K04498; EC 2.3.1.48]
- prkdc (101484851): DNA-dependent protein kinase catalytic subunit [K06642; EC 2.7.11.1]
- atr (101475692): serine/threonine-protein kinase ATR isoform X1 [K06640; EC 2.7.11.1]
- atm (101485570): serine-protein kinase ATM [K04728; EC 2.7.11.1]
- atm (112435930): serine-protein kinase ATM-like [K04728; EC 2.7.11.1]
- mdm2 (101466094): E3 ubiquitin-protein ligase Mdm2 isoform X1 [K06643; EC 2.3.2.27]
- tp53 (101480650): cellular tumor antigen p53 [K04451]
- 112432676: serine/arginine repetitive matrix protein 1-like isoform X1 [K04451]
- gadd45b (101486438): growth arrest and DNA damage-inducible protein GADD45 beta [K04402]
- 101471114: growth arrest and DNA damage-inducible protein GADD45 gamma-like [K04402]
- 101471410: growth arrest and DNA damage-inducible protein GADD45 beta-like [K04402]
- gadd45aa (101471344): growth arrest and DNA damage-inducible protein GADD45 alpha isoform X1 [K04402]
- 101463564: growth arrest and DNA damage-inducible protein GADD45 gamma-like [K04402]
- gadd45gb.1 (101463858): growth arrest and DNA damage-inducible protein GADD45 gamma [K04402]
- 101479184: growth arrest and DNA damage-inducible protein GADD45 beta [K04402]
- gadd45ga (101486094): growth arrest and DNA damage-inducible protein GADD45 gamma [K04402]
- gadd45ab (101470608): growth arrest and DNA damage-inducible protein GADD45 alpha [K04402]
- pcna (101482883): proliferating cell nuclear antigen [K04802]
- chek1 (101487018): serine/threonine-protein kinase Chk1 [K02216; EC 2.7.11.1]
- chek2 (101485707): serine/threonine-protein kinase Chk2 [K06641; EC 2.7.11.1]

The pathway described above: Cell cycle - Maylandia zebra (zebra mbuna)
KEGG pathway mze04110
Class: Cellular Processes > Cell growth and death

Mitotic cell cycle progression is accomplished through a reproducible sequence of events, DNA replication (S phase) and mitosis (M phase) separated temporally by gaps known as G1 and G2 phases. Cyclin-dependent kinases (CDKs) are key regulatory enzymes, each consisting of a catalytic CDK subunit and an activating cyclin subunit. CDKs regulate the cell's progression through the phases of the cell cycle by modulating the activity of key substrates. Downstream targets of CDKs include transcription factor E2F and its regulator Rb. Precise activation and inactivation of CDKs at specific points in the cell cycle are required for orderly cell division. Cyclin-CDK inhibitors (CKIs), such as p16Ink4a, p15Ink4b, p27Kip1, and p21Cip1, are involved in the negative regulation of CDK activities, thus providing a pathway through which the cell cycle is negatively regulated. Eukaryotic cells respond to DNA damage by activating signaling pathways that promote cell cycle arrest and DNA repair. In response to DNA damage, the checkpoint kinase ATM phosphorylates and activates Chk2, which in turn directly phosphorylates and activates p53 tumor suppressor protein. p53 and its transcriptional targets play an important role in both G1 and G2 checkpoints. ATR-Chk1-mediated protein degradation of Cdc25A protein phosphatase is also a mechanism conferring intra-S-phase checkpoint activation.

[Related pathways]
- DNA replication; MAPK signaling pathway; Ubiquitin mediated proteolysis; Apoptosis
